Organism: Yokenella regensburgei W13, genome GCF_012109195.1 (Gammaproteobacteria); 1 of 17 orthologous groups of one pathway present.

- Ycf37, Photosystem I assembly protein Ycf37, contains TPR repeats (COG5714): HEC60_RS12030 (WP_167809361.1, 1091 aa)
Not found in this genome: PsaA (COG5701), PsaB (COG5702), PsaC (COG5703), PsaD (COG5704), PsaE (COG5705), PsaF (COG5706), PsaI (COG5707), PsaJ (COG5708), PsaK (COG5709), PsaL (COG5710), PsaM (COG5711), Ycf4 (COG5712), Ycf3 (COG5713), Ycf33 (COG5715), LHCA5 (COG5743), PsaX (COG5745)

Pathway or system: Photosystem I.
